DTTP biosynthesis in Yersinia ruckeri

Class: Pyrimidine metabolism. Proteins placed by automatic annotation (unreviewed entries).

Member: thymidylate synthase (EC 2.1.1.45). Genes: thyA (NCTC10476_02830, A0A085UBB1)
  dUMP + (6R)-5,10-methylene-5,6,7,8-tetrahydrofolate = 7,8-dihydrofolate + dTMP [RHEA:12104]
